MapMan bin: Cytoskeleton organisation > microfilament network > actin polymerisation > Arp2/3 actin polymerization initiation complex > component Arp3
Species: Lotus japonicus
Database: MapMan bin assignment (MapMan store resource 543)
Identifier: 20.2.2.1.2
Parent bin: Cytoskeleton organisation > microfilament network > actin polymerisation > Arp2/3 actin polymerization initiation complex

Genes assigned to this bin (1):
- lotjagi4g1v0391400
